L-leucine biosynthesis in Paenimyroides marinum

Class: Amino-acid biosynthesis. Proteins placed by automatic annotation (unreviewed entries).

Sub-pathway: L-leucine from 3-methyl-2-oxobutanoate
Step 4 of 4: branched-chain-amino-acid transaminase (EC 2.6.1.42). Genes: SAMN02927937_00256 (A0A1H6JCZ8)
  L-valine + 2-oxoglutarate = 3-methyl-2-oxobutanoate + L-glutamate [RHEA:24813]
  L-leucine + 2-oxoglutarate = 4-methyl-2-oxopentanoate + L-glutamate [RHEA:18321]
  L-isoleucine + 2-oxoglutarate = (S)-3-methyl-2-oxopentanoate + L-glutamate [RHEA:24801]
